Trehalose biosynthesis in Eragrostis curvula

Class: Glycan biosynthesis. Proteins placed by automatic annotation (unreviewed entries).

Member: trehalose-phosphatase (EC 3.1.3.12). Genes: EJB05_54807 (A0A5J9SLG1), EJB05_53505 (A0A5J9SPU3), EJB05_49309 (A0A5J9T3Z9), EJB05_42806 (A0A5J9TDQ1), EJB05_45629 (A0A5J9TMY6), EJB05_20084 (A0A5J9UXD3), EJB05_20073 (A0A5J9UZ33), EJB05_20473 (A0A5J9UZ95), EJB05_20490 (A0A5J9V079), EJB05_23462 (A0A5J9V6E7), EJB05_23448 (A0A5J9VA58), EJB05_11124 (A0A5J9VNI3), EJB05_11130 (A0A5J9VQL5), EJB05_12580 (A0A5J9VTV0), EJB05_06354 (A0A5J9WFG6), EJB05_06323 (A0A5J9WHK5), EJB05_02739 (A0A5J9WTA4), EJB05_02749 (A0A5J9WTB5), EJB05_02785 (A0A5J9WTE7), EJB05_02743 (A0A5J9WU21)
  alpha,alpha-trehalose 6-phosphate + H2O = alpha,alpha-trehalose + phosphate [RHEA:23420]
